Organism: Leptotrichia shahii. Proteins placed by automatic annotation (unreviewed entries).

Sub-pathway: (S)-dihydroorotate from bicarbonate
Step 1 of 3: carbamoyl-phosphate synthase (glutamine-hydrolyzing) (EC 6.3.5.5); glutaminase (EC 3.5.1.2). Genes: carA (JCM16776_1210, A0A510JNR8)
  hydrogencarbonate + L-glutamine + 2 ATP + H2O = carbamoyl phosphate + L-glutamate + 2 ADP + phosphate + 2 H(+) [RHEA:18633]
  L-glutamine + H2O = L-glutamate + NH4(+) [RHEA:15889]
Step 1 of 3: carbamoyl-phosphate synthase (glutamine-hydrolyzing) (EC 6.3.5.5); carbamoyl-phosphate synthase (ammonia) (EC 6.3.4.16). Genes: carB (JCM16776_1209, A0A510JNR5)
  hydrogencarbonate + L-glutamine + 2 ATP + H2O = carbamoyl phosphate + L-glutamate + 2 ADP + phosphate + 2 H(+) [RHEA:18633]
  hydrogencarbonate + NH4(+) + 2 ATP = carbamoyl phosphate + 2 ADP + phosphate + 2 H(+) [RHEA:18029]
Step 2 of 3: aspartate carbamoyltransferase (EC 2.1.3.2). Genes: pyrB (JCM16776_0694, A0A510JMJ4)
  carbamoyl phosphate + L-aspartate = N-carbamoyl-L-aspartate + phosphate + H(+) [RHEA:20013]

Sub-pathway: UMP from orotate
Step 1 of 2: orotate phosphoribosyltransferase (EC 2.4.2.10). Genes: pyrE (JCM16776_0777, A0A510JN10)
  orotidine 5'-phosphate + diphosphate = orotate + 5-phospho-alpha-D-ribose 1-diphosphate [RHEA:10380]
Step 2 of 2: orotidine-5'-phosphate decarboxylase (EC 4.1.1.23). Genes: pyrF (JCM16776_0697, A0A510JMS8)
  orotidine 5'-phosphate + H(+) = UMP + CO2 [RHEA:11596]

Not placed at a step:
Member: dihydroorotate oxidase (fumarate) (EC 1.3.98.1). Genes: pyrD (JCM16776_0398, A0A510JLP3)
  (S)-dihydroorotate + fumarate = orotate + succinate [RHEA:30059]
  (S)-dihydroorotate + A = orotate + AH2 [RHEA:18073]

Pathway: UMP biosynthesis via de novo pathway (pyrimidine metabolism) in Leptotrichia shahii.
